L-tryptophan biosynthesis in Duganella aquatilis

Class: Amino-acid biosynthesis. Proteins placed by automatic annotation (unreviewed entries).

Sub-pathway: L-tryptophan from chorismate
Step 1 of 5: anthranilate synthase (EC 4.1.3.27). Genes: trpE (GJ698_22795, A0A844DEW2)
  chorismate + L-glutamine = anthranilate + pyruvate + L-glutamate + H(+) [RHEA:21732]
Step 2 of 5: anthranilate phosphoribosyltransferase (EC 2.4.2.18). Genes: trpD (GJ698_22785, A0A844D468)
  N-(5-phospho-beta-D-ribosyl)anthranilate + diphosphate = 5-phospho-alpha-D-ribose 1-diphosphate + anthranilate [RHEA:11768]
Step 3 of 5: phosphoribosylanthranilate isomerase (EC 5.3.1.24). Genes: trpF (GJ698_27280, A0A844DH29)
  N-(5-phospho-beta-D-ribosyl)anthranilate = 1-(2-carboxyphenylamino)-1-deoxy-D-ribulose 5-phosphate [RHEA:21540]
Step 4 of 5: indole-3-glycerol-phosphate synthase (EC 4.1.1.48). Genes: trpC (GJ698_22775, A0A844DDX8)
  1-(2-carboxyphenylamino)-1-deoxy-D-ribulose 5-phosphate + H(+) = (1S,2R)-1-C-(indol-3-yl)glycerol 3-phosphate + CO2 + H2O [RHEA:23476]
Step 5 of 5: tryptophan synthase (EC 4.2.1.20). Genes: trpA (GJ698_27270, A0A844D3W2), trpB (GJ698_27275, A0A844D6P9)
  (1S,2R)-1-C-(indol-3-yl)glycerol 3-phosphate + L-serine = D-glyceraldehyde 3-phosphate + L-tryptophan + H2O [RHEA:10532]
